EMBL GEMs Bifidobacterium aesculapii DSM 26737: Vitamins and Cofactor Biosynthesis
Organism: Bifidobacterium aesculapii DSM 26737
5 reactions and 3 genes.
The model file names no subsystems; reactions are grouped by the subsystem or pathway that their identifiers have in BiGG, VMH, KEGG or MetaCyc, so a group may be only a fragment of its pathway.

1. Hydroxymethylpyrimidine kinase (CTP) (HMPK2)
   4-Amino-5-hydroxymethyl-2-methylpyrimidine + CTP -> 4-Amino-2-methyl-5-phosphomethylpyrimidine + CDP + H+  (cytosol)
   Genes: WP_055426423.1

2. Hydroxymethylpyrimidine kinase (UTP) (HMPK3)
   4-Amino-5-hydroxymethyl-2-methylpyrimidine + UTP -> 4-Amino-2-methyl-5-phosphomethylpyrimidine + H+ + UDP  (cytosol)
   Genes: WP_055426423.1

3. Hydroxymethylpyrimidine kinase (GTP) (HMPK4)
   4-Amino-5-hydroxymethyl-2-methylpyrimidine + GTP -> 4-Amino-2-methyl-5-phosphomethylpyrimidine + GDP + H+  (cytosol)
   Genes: WP_055426423.1

4. 2C-methyl-D-erythritol 2,4 cyclodiphosphate dehydratase (MECDPDH4)
   2-C-methyl-D-erythritol 2,4-cyclodiphosphate + H+ + Ferredoxin (reduced form 4:2) -> 1-hydroxy-2-methyl-2-(E)-butenyl 4-diphosphate + H2O + Ferredoxin (oxidized form 4:2)  (cytosol)
   Genes: WP_055426916.1

5. Phosphopantothenate-cysteine ligase (PPNCL), EC 6.3.2.5
   D-4'-Phosphopantothenate + CTP + L-Cysteine -> N-((R)-4-Phosphopantothenoyl)-L-cysteine + CDP + H+ + Phosphate  (cytosol)
   Genes: WP_055427587.1

Genes: WP_055426423.1, WP_055426916.1, WP_055427587.1